# Wnt7a
Organism: Mus musculus (translated from human by orthology)
Evidence: text mining, prediction, high-throughput screens or automatic expansion of pathway diagrams; not curated as such by hand
Identifier: P24383
Protein name: Protein Wnt-7a

Text-mined or predicted regulation:
1. Msx2 (Homeobox protein MSX-2) induces transcription of Wnt7a [ExTRI, GEREDB; PMID 15591538, 15841209, 21514273]
2. En1 (Homeobox protein engrailed-1) represses transcription of Wnt7a [GEREDB; PMID 12455631, 9199358]
3. Lmx1b induces transcription of Wnt7a [ExTRI; PMID 22417325]
4. Transcription factors without a cited paper, each regulates transcription of Wnt7a: Cebpa, E2f4, Ets1, Fos, Mitf, Sox2, Tal1, Tfap2c, Tp53 [PAZAR, DoRothEA confidence D]; Ctcf [ENCODE-distal, ENCODE-proximal, PAZAR, DoRothEA confidence D]; Ebf1, Ep300, Max, Nfkb1, Pax5, Spi1, Tcf12 [ENCODE-distal]; Egr1 [HOCOMOCO, PAZAR, DoRothEA confidence C]; Snai2, Tp63, Zfp110, Zfp369 [ReMap, DoRothEA confidence D]; Znf263 [PAZAR, ReMap, DoRothEA confidence B]